Taurine and hypotaurine metabolism - Neisseria meningitidis M01-240355 (serogroup B)
KEGG pathway nms00430
Organism: Neisseria meningitidis M01-240355 (serogroup B) (Prokaryotes > Bacteria > Betaproteobacteria > Neisseria)
Derived from the reference map by orthology, which does not show that the pathway is active here.
Class: Metabolism > Metabolism of other amino acids

Phosphate acetyltransferase-acetate kinase pathway, acetyl-CoA => acetate (module M00579, complete in this genome):
1. Acetyl-CoA <=> Acetyl phosphate. Acetyl-CoA + Orthophosphate <=> CoA + Acetyl phosphate (R00230, EC 2.3.1.8). Catalysed by phosphate acetyltransferase: pta (NMBM01240355_0633).
2. Acetyl phosphate <=> Acetate. ATP + Acetate <=> ADP + Acetyl phosphate (R00315, EC 2.7.2.1). Catalysed by acetate kinase: NMBM01240355_0444, NMBM01240355_1440.

Further reactions:
* L-Glutamate => 2-Oxoglutarate. L-Glutamate + NAD+ + H2O <=> 2-Oxoglutarate + Ammonia + NADH + H+ (R00243, EC 1.4.1.2). Catalysed by glutamate dehydrogenase: NMBM01240355_1407.
* Taurine => 5-L-Glutamyl-taurine. (5-L-Glutamyl)-peptide + Taurine <=> Peptide + 5-L-Glutamyl-taurine (R01687, EC 2.3.2.2). Catalysed by gamma-glutamyltranspeptidase / glutathione hydrolase: ggt (NMBM01240355_1028).

Modules complete in this genome:
* Phosphate acetyltransferase-acetate kinase pathway, acetyl-CoA => acetate (M00579)
